Organism: Nitrincola iocasae. Proteins placed by automatic annotation (unreviewed entries).

Sub-pathway: L-glutamate 5-semialdehyde from L-glutamate
Step 1 of 2: glutamate 5-kinase (EC 2.7.2.11). Genes: proB (F5I99_01815, A0A5J6LA24)
  L-glutamate + ATP = L-glutamyl 5-phosphate + ADP [RHEA:14877]
Step 2 of 2: glutamate-5-semialdehyde dehydrogenase (EC 1.2.1.41). Genes: proA (F5I99_15745, A0A5J6LGU7)
  L-glutamate 5-semialdehyde + phosphate + NADP(+) = L-glutamyl 5-phosphate + NADPH + H(+) [RHEA:19541]

Sub-pathway: L-proline from L-glutamate 5-semialdehyde
Step 1 of 1: pyrroline-5-carboxylate reductase (EC 1.5.1.2). Genes: proC (F5I99_01455, A0A5J6LKD1)
  L-proline + NADP(+) = (S)-1-pyrroline-5-carboxylate + NADPH + 2 H(+) [RHEA:14109]
  L-proline + NAD(+) = (S)-1-pyrroline-5-carboxylate + NADH + 2 H(+) [RHEA:14105]

Pathway: L-proline biosynthesis (amino-acid biosynthesis) in Nitrincola iocasae.
